Organism: Limosilactobacillus ingluviei. Proteins placed by automatic annotation (unreviewed entries).

Sub-pathway: L-seryl-tRNA(Sec) from L-serine and tRNA(Sec)
Step 1 of 1: serine--tRNA ligase (EC 6.1.1.11). Genes: serS (IV41_GL000563, A0A0R2GUL5)
  tRNA(Sec) + L-serine + ATP = L-seryl-tRNA(Sec) + AMP + diphosphate + H(+) [RHEA:42580]
  tRNA(Ser) + L-serine + ATP = L-seryl-tRNA(Ser) + AMP + diphosphate + H(+) [RHEA:12292]

Pathway: selenocysteinyl-tRNA(Sec) biosynthesis (aminoacyl-trna biosynthesis) in Limosilactobacillus ingluviei.
